# Cysteine and methionine metabolism - Acanthamoeba castellanii
KEGG pathway acan00270
Organism: Acanthamoeba castellanii (Eukaryotes > Protists > Amoebozoa > Acanthamoeba)
The steps and any description are KEGG's general ones. This genome's genes are matched to them by orthology.
Class: Metabolism > Amino acid metabolism

[Methionine degradation (module M00035, complete in this genome)]
1. L-Methionine => S-Adenosyl-L-methionine. Orthophosphate + Diphosphate + S-Adenosyl-L-methionine <=> ATP + L-Methionine + H2O (R00177, EC 2.5.1.6). Catalysed by S-adenosylmethionine synthetase: ACA1_091670.
2. S-Adenosyl-L-methionine => S-Adenosyl-L-homocysteine. S-Adenosyl-L-methionine + DNA cytosine <=> S-Adenosyl-L-homocysteine + 5-Methylcytosine in DNA (R04858, EC 2.1.1.37). Catalysed by DNA (cytosine-5)-methyltransferase 1: ACA1_163830; DNA (cytosine-5)-methyltransferase 3: ACA1_046480.
3. S-Adenosyl-L-homocysteine => L-Homocysteine. S-Adenosyl-L-homocysteine + H2O <=> Adenosine + L-Homocysteine (R00192, EC 3.13.2.1). Catalysed by adenosylhomocysteinase: ACA1_054200.
4. L-Serine + L-Homocysteine => L-Cystathionine. L-Serine + L-Homocysteine <=> L-Cystathionine + H2O (R01290, EC 4.2.1.22). Catalysed by cystathionine beta-synthase: ACA1_259960.

[Methionine salvage pathway (module M00034, partly present)]
1. L-Methionine => S-Adenosyl-L-methionine. Reaction R00177 (ACA1_091670), as in step 1 of module M00035.
2. S-Adenosyl-L-methionine => S-Adenosylmethioninamine. S-Adenosyl-L-methionine + H+ <=> S-Adenosylmethioninamine + CO2 (R00178, EC 4.1.1.50). Catalysed by S-adenosylmethionine decarboxylase: ACA1_188260.
3. S-Adenosylmethioninamine => 5'-Methylthioadenosine. S-Adenosylmethioninamine + Putrescine <=> 5'-Methylthioadenosine + Spermidine (R01920, EC 2.5.1.16). Catalysed by spermidine synthase: ACA1_127890.
4. 5'-Methylthioadenosine => 5-Methylthio-D-ribose. Reaction R01401. No gene is listed for this step.
5. 5-Methylthio-D-ribose => S-Methyl-5-thio-D-ribose 1-phosphate. ATP + 5-Methylthio-D-ribose <=> ADP + S-Methyl-5-thio-D-ribose 1-phosphate (R04143, EC 2.7.1.100). Catalysed by 5-methylthioribose kinase: ACA1_203740.
6. S-Methyl-5-thio-D-ribose 1-phosphate => S-Methyl-5-thio-D-ribulose 1-phosphate. Reaction R04420. No gene is listed for this step.
7. S-Methyl-5-thio-D-ribulose 1-phosphate => 2,3-Diketo-5-methylthiopentyl-1-phosphate. S-Methyl-5-thio-D-ribulose 1-phosphate <=> 2,3-Diketo-5-methylthiopentyl-1-phosphate + H2O (R07392, EC 4.2.1.109). Catalysed by methylthioribulose-1-phosphate dehydratase: ACA1_182920.
8. 2,3-Diketo-5-methylthiopentyl-1-phosphate => 2-Hydroxy-3-keto-5-methylthiopentenyl-1-phosphate. Reaction R07393. No gene is listed for this step.
9. 2-Hydroxy-3-keto-5-methylthiopentenyl-1-phosphate => 1,2-Dihydroxy-5-(methylthio)pent-1-en-3-one. Reaction R07394. No gene is listed for this step.
- Alternative to steps 8-9: 2,3-Diketo-5-methylthiopentyl-1-phosphate => 1,2-Dihydroxy-5-(methylthio)pent-1-en-3-one. 2,3-Diketo-5-methylthiopentyl-1-phosphate + H2O <=> 1,2-Dihydroxy-5-(methylthio)pent-1-en-3-one + Orthophosphate (R07395, EC 3.1.3.77). Catalysed by enolase-phosphatase E1: ACA1_082160.
10. 1,2-Dihydroxy-5-(methylthio)pent-1-en-3-one => 4-Methylthio-2-oxobutanoic acid. 1,2-Dihydroxy-5-(methylthio)pent-1-en-3-one + Oxygen <=> 4-Methylthio-2-oxobutanoic acid + Formate (R07364, EC 1.13.11.54). Catalysed by 1,2-dihydroxy-3-keto-5-methylthiopentene dioxygenase: ACA1_218690.
11. 4-Methylthio-2-oxobutanoic acid => L-Methionine. 4-Methylthio-2-oxobutanoic acid + L-Glutamate <=> L-Methionine + 2-Oxoglutarate (R07396, EC 2.6.1.5). Catalysed by tyrosine aminotransferase: ACA1_382280.

[Further reactions]
- L-Homoserine => O-Phospho-L-homoserine. ATP + L-Homoserine <=> ADP + O-Phospho-L-homoserine (R01771, EC 2.7.1.39). Catalysed by homoserine kinase: ACA1_360060.
- L-Cystathionine => L-Homocysteine. L-Cystathionine + H2O <=> L-Homocysteine + Ammonia + Pyruvate (R01286, EC 4.4.1.13). Catalysed by kynurenine---oxoglutarate transaminase / cysteine-S-conjugate beta-lyase / glutamine---phenylpyruvate transaminase: ACA1_112320, ACA1_112450.
- L-Homocysteine => L-Methionine. 5-Methyltetrahydrofolate + L-Homocysteine <=> Tetrahydrofolate + L-Methionine (R00946, EC 2.1.1.13). Catalysed by 5-methyltetrahydrofolate--homocysteine methyltransferase: ACA1_063510.
- L-Homocysteine => L-Methionine. 5-Methyltetrahydropteroyltri-L-glutamate + L-Homocysteine <=> Tetrahydropteroyltri-L-glutamate + L-Methionine (R04405, EC 2.1.1.14). Catalysed by 5-methyltetrahydropteroyltriglutamate--homocysteine methyltransferase: ACA1_214640.
- L-Cystathionine <=> L-Cysteine. L-Cystathionine + H2O <=> L-Cysteine + Ammonia + 2-Oxobutanoate (R01001, EC 4.4.1.1). Catalysed by cystathionine gamma-lyase: ACA1_192020.
- O-Acetyl-L-serine + Hydrogen sulfide => L-Cysteine. O-Acetyl-L-serine + Hydrogen sulfide <=> L-Cysteine + Acetate (R00897, EC 2.5.1.47). Catalysed by cysteine synthase: ACA1_074410, ACA1_183070.
- L-Methionine => 4-Methylthio-2-oxobutanoic acid. L-Methionine + Indolepyruvate <=> 4-Methylthio-2-oxobutanoic acid + L-Tryptophan (R12055, EC 2.6.1.-). Catalysed by aromatic aminotransferase: ACA1_214610.
- 5'-Methylthioadenosine => 5'-S-Methyl-5'-thioinosine. 5'-Methylthioadenosine + H2O <=> 5'-S-Methyl-5'-thioinosine + Ammonia (R09660, EC 3.5.4.31). Catalysed by 5-methylthioadenosine/S-adenosylhomocysteine deaminase: ACA1_220090.
- 1,2-Dihydroxy-5-(methylthio)pent-1-en-3-one => 3-(Methylthio)propanoate. 1,2-Dihydroxy-5-(methylthio)pent-1-en-3-one + Oxygen <=> 3-(Methylthio)propanoate + Formate + CO (R07363, EC 1.13.11.53). Catalysed by 1,2-dihydroxy-3-keto-5-methylthiopentene dioxygenase: ACA1_218690.
- L-Homocysteine => L-Methionine. Betaine + L-Homocysteine <=> N,N-Dimethylglycine + L-Methionine (R02821, EC 2.1.1.5). Catalysed by betaine-homocysteine S-methyltransferase: ACA1_155280.
- S-Inosyl-L-homocysteine => S-Adenosyl-L-homocysteine. S-Adenosyl-L-homocysteine + H2O <=> S-Inosyl-L-homocysteine + Ammonia (R00193, EC 3.5.4.28). Catalysed by 5-methylthioadenosine/S-adenosylhomocysteine deaminase: ACA1_220090.
- 2-Oxobutanoate <=> (S)-2-Aminobutanoate. (S)-2-Aminobutanoate + 2-Oxoglutarate <=> 2-Oxobutanoate + L-Glutamate (R10991, EC 2.6.1.42). Catalysed by branched-chain amino acid aminotransferase: ACA1_064920, ACA1_202700.
- (S)-2-Aminobutanoate => gamma-L-Glutamyl-L-2-aminobutyrate. ATP + L-Glutamate + (S)-2-Aminobutanoate <=> ADP + Orthophosphate + gamma-L-Glutamyl-L-2-aminobutyrate (R10993, EC 6.3.2.2). Catalysed by glutamate---cysteine ligase catalytic subunit: ACA1_165650.
- gamma-L-Glutamyl-L-2-aminobutyrate => Ophthalmate. ATP + gamma-L-Glutamyl-L-2-aminobutyrate + Glycine <=> ADP + Orthophosphate + Ophthalmate (R10994, EC 6.3.2.3). Catalysed by glutathione synthase: ACA1_164940.
- 2-Oxobutanoate <=> (S)-2-Aminobutanoate. L-Alanine + 2-Oxobutanoate <=> Pyruvate + (S)-2-Aminobutanoate (R10992, EC 2.6.1.44). Catalysed by alanine-glyoxylate transaminase / (R)-3-amino-2-methylpropionate-pyruvate transaminase: ACA1_072820.
- L-Cysteine <=> Pyruvate. L-Cysteine + H2O <=> Hydrogen sulfide + Pyruvate + Ammonia (R00782, EC 4.4.1.1, 4.4.1.13). Catalysed by kynurenine---oxoglutarate transaminase / cysteine-S-conjugate beta-lyase / glutamine---phenylpyruvate transaminase: ACA1_112320, ACA1_112450; cystathionine gamma-lyase: ACA1_192020.
- L-Cysteine => 3-Sulfino-L-alanine. L-Cysteine + Oxygen <=> 3-Sulfino-L-alanine (R00893, EC 1.13.11.20). Catalysed by cysteine dioxygenase: ACA1_288020.
- 3-Sulfino-L-alanine => 3-Sulfinylpyruvate. 3-Sulfino-L-alanine + 2-Oxoglutarate <=> 3-Sulfinylpyruvate + L-Glutamate (R02619, EC 2.6.1.1). Catalysed by aspartate aminotransferase, cytoplasmic: ACA1_155560, ACA1_350820; aspartate aminotransferase, mitochondrial: ACA1_119240, ACA1_276210.
- Mercaptopyruvate => Pyruvate. Mercaptopyruvate + Thioredoxin <=> Hydrogen sulfide + Pyruvate + Thioredoxin disulfide (R03105, EC 2.8.1.2). Catalysed by thiosulfate/3-mercaptopyruvate sulfurtransferase: ACA1_234110, ACA1_264440.
- L-Cysteine <=> Mercaptopyruvate. L-Cysteine + 2-Oxoglutarate <=> Mercaptopyruvate + Glutamate (R00896, EC 2.6.1.1). Catalysed by aspartate aminotransferase, cytoplasmic: ACA1_155560, ACA1_350820; aspartate aminotransferase, mitochondrial: ACA1_119240, ACA1_276210.
- L-Cysteate <=> 3-Sulfopyruvate. L-Cysteate + 2-Oxoglutarate <=> 3-Sulfopyruvate + L-Glutamate (R02433, EC 2.6.1.1). Catalysed by aspartate aminotransferase, cytoplasmic: ACA1_155560, ACA1_350820; aspartate aminotransferase, mitochondrial: ACA1_119240, ACA1_276210.
- D-Cysteine => Pyruvate. D-Cysteine + H2O <=> Hydrogen sulfide + Ammonia + Pyruvate (R01874, EC 4.4.1.15). Catalysed by D-cysteine desulfhydrase: ACA1_117080.
- L-Cystine => Thiocysteine. L-Cystine + H2O <=> Pyruvate + Ammonia + Thiocysteine (R02408, EC 4.4.1.1, 4.4.1.13). Catalysed by kynurenine---oxoglutarate transaminase / cysteine-S-conjugate beta-lyase / glutamine---phenylpyruvate transaminase: ACA1_112320, ACA1_112450; cystathionine gamma-lyase: ACA1_192020.
- L-Serine => Dehydroalanine. L-Serine <=> Dehydroalanine + H2O (R00590, EC 4.3.1.17). Catalysed by L-serine/L-threonine ammonia-lyase: ACA1_154220.
- O-Phospho-L-serine <=> 3-Phosphonooxypyruvate. O-Phospho-L-serine + 2-Oxoglutarate <=> 3-Phosphonooxypyruvate + L-Glutamate (R04173, EC 2.6.1.52). Catalysed by phosphoserine aminotransferase: ACA1_220660.
- O-Phospho-L-serine => L-Cysteine. O-Phospho-L-serine + Hydrogen sulfide <=> L-Cysteine + Orthophosphate (R07274, EC 2.5.1.47). Catalysed by cysteine synthase: ACA1_074410, ACA1_183070.
- (2R)-3-Sulfolactate <=> 3-Sulfopyruvate. (2R)-3-Sulfolactate + NAD+ <=> 3-Sulfopyruvate + NADH + H+ (R07136, EC 1.1.1.37). Catalysed by malate dehydrogenase: ACA1_152960; malate dehydrogenase: ACA1_166070, ACA1_220710.

[Modules complete in this genome]
- Methionine degradation (M00035)
- Cysteine biosynthesis, homocysteine + serine => cysteine (M00338)
